Apoptosis - multiple species - Pectinophora gossypiella (pink bollworm)
KEGG pathway pgw04215
Organism: Pectinophora gossypiella (pink bollworm) (Eukaryotes > Animals > Insects > Lepidoptera)
The steps and any description are KEGG's general ones. This genome's genes are matched to them by orthology.
Class: Cellular Processes > Cell growth and death

Interactions and regulation (reference wiring, genes placed by orthology):
126366964 [FADD] activates Dredd.
Dredd activates Caspase1/ICE.
HtrA2 inhibits Diap2/Det.
Diap2/Det inhibits Caspase1/ICE.
Septin4 inhibits Diap2/Det.
Iap inhibits Caspase1/ICE.
Iap inhibits Dronc by ubiquitination.
Dronc activates Caspase1/ICE.

Genes:
126366964: uncharacterized protein LOC126366964 [K02373]
Dredd (126367778): caspase-8 [K04398; EC 3.4.22.61]
Caspase1 (126367269): caspase-1 [K04397; EC 3.4.22.60]
ICE (126370278): caspase-1-like [K04397; EC 3.4.22.60]
126370914: cytochrome c [K08738]
126373661: cytochrome c [K08738]
HtrA2 (126377264): serine protease HTRA2, mitochondrial-like [K08669; EC 3.4.21.108]
Septin4 (126371873): septin-2 isoform X1 [K16943]
Diap2 (126371233): death-associated inhibitor of apoptosis 2 [K16060]
Det (126369281): baculoviral IAP repeat-containing protein 5 [K08731]
bsk (126373841): stress-activated protein kinase JNK [K04440; EC 2.7.11.24]
Dronc (126367582): caspase Dronc [K20009; EC 3.4.22.-]
Debcl (126367315): uncharacterized protein LOC126367315 [K20017]
Iap (126371289): death-associated inhibitor of apoptosis 1 isoform X1 [K16061]
Atg6 (126378124): beclin-1-like protein [K08334]
Bruce (126375190): baculoviral IAP repeat-containing protein 6 isoform X1 [K10586; EC 2.3.2.23]
